Hydrogen Sulfide Biosynthesis I (SMP0362966)

Organism: Subdoligranulum variabile DSM 15176
Category: Metabolite Pathway / Metabolic
Propagated by homology from SMP0002078

Summary:
Many bacteria can produce hydrogen sulfide, which can be used as defense system against antibiotics and oxidative stress. This pathway is one of the hydrogen sulfide biosynthesis pathways (totally two). L-Cysteine is transported by L-cysteine ABC transporter and convert to 3-mercaptopyruvic acid by facilitation of aspartate aminotransferase. 3-Mercaptopyruvic acid is later catalyzed to form pyruvic acid and hydrogen sulfide by 3-mercaptopyruvate sulfurtransferase.

Compounds and other labels in the diagram:
3-Mercaptopyruvic acid; Adenosine diphosphate; Adenosine triphosphate; Hydrogen Ion; Hydrogen sulfide; L-Cysteine; L-Glutamic acid; Oxoglutaric acid; Phosphate; Protein; Pyruvic acid; Water